Organism: Enhydra lutris kenyoni. Proteins placed by automatic annotation (unreviewed entries).

Member: diphthine--ammonia ligase (EC 6.3.1.14). Genes: LOC111162261 (A0A2Y9L890)
  diphthine-[translation elongation factor 2] + NH4(+) + ATP = diphthamide-[translation elongation factor 2] + AMP + diphosphate + H(+) [RHEA:19753]
Member: 2-(3-amino-3-carboxypropyl)histidine synthase (EC 2.5.1.108). Genes: LOC111151686 (A0A2Y9JWP3)
  L-histidyl-[translation elongation factor 2] + S-adenosyl-L-methionine = 2-[(3S)-amino-3-carboxypropyl]-L-histidyl-[translation elongation factor 2] + S-methyl-5'-thioadenosine + H(+) [RHEA:36783]
Member: diphthine methyl ester synthase (EC 2.1.1.314). Genes: LOC111143015 (A0A2Y9IXP4)
  2-[(3S)-amino-3-carboxypropyl]-L-histidyl-[translation elongation factor 2] + 4 S-adenosyl-L-methionine = diphthine methyl ester-[translation elongation factor 2] + 4 S-adenosyl-L-homocysteine + 3 H(+) [RHEA:42652]
Other members. Genes: LOC111143090 (A0A2Y9IUC2)

Pathway: peptidyl-diphthamide biosynthesis (protein modification) in Enhydra lutris kenyoni.
